Organism: Xenopus tropicalis

Inferred computationally, by protein orthology, from the curated human pathway; names of forms and residue numbers follow that pathway's proteins.

Steps:

Reaction 1: PTEN dephosphorylates PIP3
Inputs: H2O [cytosol] + PIP3 [plasma membrane]
Outputs: Pi [cytosol] + PIP2 [plasma membrane]
Enzyme or catalyst: PTEN [cytosol], phosphatidylinositol-3,4,5-trisphosphate 3-phosphatase activity (EC 3.1.3.67)
Where:
  PIP3 = 1-phosphatidyl-1D-myo-inositol 3,4,5-trisphosphate(7-)
  PIP2 = 1-phosphatidyl-1D-myo-inositol 4,5-bisphosphate(5-)
Evidence (PubMed): 12808147, 9593664, 8681945, 9811831, 10555148
Follows, from another pathway: PI3K produces PIP3 and other phosphatidyl inositides; PI3K phosphorylates PIP2 to PIP3; PI(4,5)P2 is phosphorylated to PI(3,4,5)P3 by PIK3C[1] at the plasma membrane; PI(3,4)P2 is phosphorylated to PI(3,4,5)P3 by PIP5K1A-C at the plasma membrane
Leads on, in another pathway, to: PI(4,5)P2 is dephosphorylated to PI4P by SYNJ/INPP5[1] at the plasma membrane; PI(4,5)P2 is phosphorylated to PI(3,4,5)P3 by PIK3C[1] at the plasma membrane; PI(4,5)P2 is hydrolysed to I(1,4,5)P3 and DAG by tethered PLC[1] at the plasma membrane; PI(4,5)P2 is hydrolysed to I(1,4,5)P3 and DAG by cytosolic PLC[2] at the plasma membrane; PI(4,5)P2, PI(3,4)P2 and PI(3,4,5)P3 are dephosphorylated to PI5P, PI3P and PI(3,4)P by INPP5F at the endosome membrane

Members (sub-pathways included) (78): A0A6I8RF66, A0A803JX40, areg, bdnf, btc, cd28, cd86, egf, egfr, erbb4, esr1, esr2, fgf1, fgf10, fgf16, fgf19, fgf2, fgf22, fgf23.2, fgf3, fgf4, fgf5, fgf6, fgf8, fgf9, fgfr1, fgfr2, fgfr3, fgfr4, flt3, frs2, fyn, gab1, gab2, grb2, hbegf, hgf, insr, irs1, kit, kitlg, kl, klb, lck, met, ntf3, ntf4, ntrk2, pdgfb, pdgfra, pdgfrb, pik3ca, pik3cb, pik3cg, pik3r1, pik3r2, pik3r3, pik3r5, pik3r6, pip4k2a, pip4k2b, pip5k1b, pip5k1c, ppp2ca, ppp2cb, ppp2r1a, ppp2r1b, ppp2r5a, ppp2r5b, ppp2r5c, ppp2r5e, pten, ptpn11, rac2, rhog, src, strn, tgfa

Name of the pathway: Negative regulation of the PI3K/AKT network
Reactome R-XTR-199418

Part of: PI3K/AKT Signaling
Sub-pathways:
- PI5P, PP2A and IER3 Regulate PI3K/AKT Signaling